Organism: Gymnopus androsaceus JB14. Proteins placed by automatic annotation (unreviewed entries).

Sub-pathway: 2-dehydro-3-deoxy-D-gluconate from pectin
Step 1 of 5: pectinesterase (EC 3.1.1.11). Genes: BT96DRAFT_966641 (A0A6A4HCX1), BT96DRAFT_821588 (A0A6A4HKY1), BT96DRAFT_985676 (A0A6A4ICF4), BT96DRAFT_1013418 (A0A6A4ICN7)
  [(1->4)-alpha-D-galacturonosyl methyl ester](n) + n H2O = [(1->4)-alpha-D-galacturonosyl](n) + n methanol + n H(+) [RHEA:22380]

Not placed at a step:
Other members. Genes: BT96DRAFT_159436 (A0A6A4HBU9), BT96DRAFT_1043364 (A0A6A4HDK2)

Pathway: pectin degradation (glycan metabolism) in Gymnopus androsaceus JB14.
